4-aminobutanoate degradation in Fusarium floridanum

Class: Amino-acid degradation. Proteins placed by automatic annotation (unreviewed entries).

Member: succinate-semialdehyde dehydrogenase (NAD(+)) (EC 1.2.1.24); succinate-semialdehyde dehydrogenase [NAD(P)(+)] (EC 1.2.1.16); succinate-semialdehyde dehydrogenase (NADP(+)) (EC 1.2.1.79). Genes: CEP51_013845 (A0A428Q3Z3), CEP51_009756 (A0A428RGL0), CEP51_001537 (A0A428SG51)
  succinate semialdehyde + NAD(+) + H2O = succinate + NADH + 2 H(+) [RHEA:13217]
  succinate semialdehyde + NADP(+) + H2O = succinate + NADPH + 2 H(+) [RHEA:13213]
